Phytohormone action > strigolactone > perception and signal transduction > signal modulator (SMXL)
Oryza brachyantha, MapMan bin assignment (PLAZA 5.0)

Identifier: 11.9.2.3
Parent bin: Phytohormone action > strigolactone > perception and signal transduction

Genes assigned to this bin (1):
- OB02G24250
